Path2Models BMID000000142356: genome-scale metabolic model of Streptomyces hygroscopicus subsp. jinggangensis (strain 5008)
Generated automatically from KEGG and MetaCyc with the SuBliMinaL Toolbox for the Path2Models project (PMID 24180668). The file also holds 1255 placeholder transport steps without genes, one for each metabolite, which are not listed.

The model has 1211 reactions, 2453 metabolites and 1020 genes. Metabolites by compartment: intracellular 1211, extracellular 1209, biomass 33.
The model assigns no subsystems; reactions are grouped by the KEGG pathway of their KEGG reaction, so a group may be only a fragment of its pathway. Arrows are two-way because the pipeline did not curate directions.

Subsystems (reactions, genes):
- Purine metabolism: 92, 90
- Pyrimidine metabolism: 72, 53
- Arginine and proline metabolism: 49, 61
- Porphyrin and chlorophyll metabolism: 47, 37
- Glycolysis / Gluconeogenesis: 43, 79
- Amino sugar and nucleotide sugar metabolism: 39, 54
- Pyruvate metabolism: 38, 80
- Glycine, serine and threonine metabolism: 37, 63
- Fatty acid biosynthesis: 37, 34
- Carbon fixation pathways in prokaryotes: 33, 99
- Alanine, aspartate and glutamate metabolism: 32, 42
- Methane metabolism: 31, 79
- Starch and sucrose metabolism: 31, 57
- Glyoxylate and dicarboxylate metabolism: 29, 62
- Fatty acid degradation: 29, 26
- Cysteine and methionine metabolism: 29, 31
- Phenylalanine, tyrosine and tryptophan biosynthesis: 29, 27
- Citrate cycle (TCA cycle): 26, 57
- Galactose metabolism: 25, 36
- Tyrosine metabolism: 25, 24
- Valine, leucine and isoleucine biosynthesis: 24, 21
- Aminoacyl-tRNA biosynthesis: 24, 33
- Valine, leucine and isoleucine degradation: 23, 49
- Butanoate metabolism: 23, 61
- Pentose phosphate pathway: 22, 37
- Propanoate metabolism: 21, 36
- Reactions with no subsystem: 20, 79
- Aminobenzoate degradation: 20, 22
- Fatty acid elongation: 20, 19
- Pantothenate and CoA biosynthesis: 20, 29
- Phenylalanine metabolism: 20, 37
- Carbon fixation in photosynthetic organisms: 19, 30
- Tryptophan metabolism: 19, 32
- One carbon pool by folate: 19, 17
- Nitrogen metabolism: 19, 32
- Nicotinate and nicotinamide metabolism: 19, 13
- Fructose and mannose metabolism: 18, 20
- Terpenoid backbone biosynthesis: 18, 22
- Glutathione metabolism: 15, 20
- Lysine biosynthesis: 15, 23
- Folate biosynthesis: 15, 14
- Inositol phosphate metabolism: 14, 14
- Glycerophospholipid metabolism: 14, 26
- Peptidoglycan biosynthesis: 14, 13
- Histidine metabolism: 14, 18
- Biosynthesis of unsaturated fatty acids: 13, 28
- Benzoate degradation: 13, 29
- Biotin metabolism: 13, 19
- Ubiquinone and other terpenoid-quinone biosynthesis: 12, 13
- Sulfur metabolism: 11, 15
- Cyanoamino acid metabolism: 11, 21
- Selenocompound metabolism: 11, 14
- Carotenoid biosynthesis: 11, 4
- beta-Alanine metabolism: 10, 15
- Chlorocyclohexane and chlorobenzene degradation: 10, 7
- Toluene degradation: 10, 7
- Taurine and hypotaurine metabolism: 9, 19
- Xylene degradation: 9, 7
- Thiamine metabolism: 9, 11
- Riboflavin metabolism: 9, 11
- Lysine degradation: 8, 18
- Chloroalkane and chloroalkene degradation: 8, 10
- Streptomycin biosynthesis: 8, 15
- Vitamin B6 metabolism: 8, 7
- D-Glutamine and D-glutamate metabolism: 7, 15
- Pentose and glucuronate interconversions: 6, 9
- Glycerolipid metabolism: 6, 14
- C5-Branched dibasic acid metabolism: 6, 13
- Styrene degradation: 6, 5
- Dioxin degradation: 6, 4
- Lipoic acid metabolism: 6, 3
- Limonene and pinene degradation: 6, 4
- Ascorbate and aldarate metabolism: 5, 7
- Isoquinoline alkaloid biosynthesis: 5, 8
- Sesquiterpenoid and triterpenoid biosynthesis: 5, 2
- Biosynthesis of type II polyketide backbone: 5, 4
- Tropane, piperidine and pyridine alkaloid biosynthesis: 4, 5
- Caprolactam degradation: 4, 9
- Biosynthesis of vancomycin group antibiotics: 4, 4
- Nitrotoluene degradation: 4, 6
- Phenylpropanoid biosynthesis: 4, 10
- Synthesis and degradation of ketone bodies: 3, 7
- Atrazine degradation: 3, 6
- Glucosinolate biosynthesis: 3, 5
- Geraniol degradation: 3, 4
- Fluorobenzoate degradation: 3, 3
- Butirosin and neomycin biosynthesis: 3, 9
- Polyketide sugar unit biosynthesis: 3, 4
- Ether lipid metabolism: 3, 3
- Arachidonic acid metabolism: 3, 4
- alpha-Linolenic acid metabolism: 3, 1
- Sphingolipid metabolism: 3, 7
- Penicillin and cephalosporin biosynthesis: 2, 3
- Novobiocin biosynthesis: 2, 4
- D-Alanine metabolism: 2, 3
- Naphthalene degradation: 2, 3
- Primary bile acid biosynthesis: 2, 1
- Glycosphingolipid biosynthesis - ganglio series: 2, 3
- Retinol metabolism: 2, 2
- Glycosaminoglycan degradation: 2, 3
- Betalain biosynthesis: 1, 1
- Polycyclic aromatic hydrocarbon degradation: 1, 2
- Benzoxazinoid biosynthesis: 1, 1
- Tetracycline biosynthesis: 1, 3
- Aflatoxin biosynthesis: 1, 3
- Biosynthesis of type II polyketide products: 1, 5
- Zeatin biosynthesis: 1, 1
- Lipopolysaccharide biosynthesis: 1, 1
- N-Glycan biosynthesis: 1, 2
- Ethylbenzene degradation: 1, 2
- Steroid hormone biosynthesis: 1, 1
- Phosphonate and phosphinate metabolism: 1, 1
- Biosynthesis of ansamycins: 1, 5
- Caffeine metabolism: 1, 1

Biomass reaction BIOMASS_REACTION: glycine + L-tyrosine zwitterion + L-aspartate(1-) + L-lysinium(1+) + L-threonine zwitterion + L-isoleucine zwitterion + L-leucine zwitterion + L-valine zwitterion + L-argininium(1+) + L-asparagine zwitterion + glutamate(1-) + L-glutamine zwitterion + L-proline + L-histidine zwitterion + L-alanine zwitterion + L-serine + L-cysteine zwitterion + L-methionine zwitterion + L-phenylalanine + L-tryptophan zwitterion + AMP + GMP(3-) + CMP + UMP(2-) + dAMP + dGMP(2-) + dCMP(2-) + dTMP + glycogen + ATP => ADP + phosphate + biomass